Organism: Ciceribacter ferrooxidans. Proteins placed by automatic annotation (unreviewed entries).

Member: L-erythrulose-1-phosphate isomerase (EC 5.3.1.33). Genes: tpiA (EUU22_04970, A0A4Q2TG41)
  L-erythrulose 1-phosphate = D-erythrulose 4-phosphate [RHEA:49588]

Pathway: erythritol degradation (carbohydrate metabolism) in Ciceribacter ferrooxidans.
